# Folate transport and metabolism - Mycobacterium vicinigordonae
KEGG pathway mgor04981
Organism: Mycobacterium vicinigordonae (Prokaryotes > Bacteria > Actinomycetota > Mycobacterium)
The steps and any description are KEGG's general ones. This genome's genes are matched to them by orthology.
Class: Organismal Systems > Digestive system

Genes:
  H0P51_23135: 5-formyltetrahydrofolate cyclo-ligase [K01934; EC 6.3.3.2]
  H0P51_10815: dihydrofolate reductase [K00287; EC 1.5.1.3]
  H0P51_22300: serine hydroxymethyltransferase [K00600; EC 2.1.2.1]
  H0P51_10810: thymidylate synthase [K00560; EC 2.1.1.45]
  metH (H0P51_16590): methionine synthase [K00548; EC 2.1.1.13]
